Organism: Novipirellula herctigrandis. Proteins placed by automatic annotation (unreviewed entries).

Member: phosphoenolpyruvate carboxykinase (GTP) (EC 4.1.1.32). Genes: pckG (CA13_06020, A0A5C5YVZ8)
  oxaloacetate + GTP = phosphoenolpyruvate + GDP + CO2 [RHEA:10388]
Member: pyruvate, water dikinase (EC 2.7.9.2). Genes: ppsA (CA13_09950, A0A5C5YYC3)
  pyruvate + ATP + H2O = phosphoenolpyruvate + AMP + phosphate + 2 H(+) [RHEA:11364]
Member: glucose-6-phosphate isomerase (EC 5.3.1.9). Genes: pgi_2 (CA13_68950, A0A5C5YN92)
  alpha-D-glucose 6-phosphate = beta-D-fructose 6-phosphate [RHEA:11816]
Member: triose-phosphate isomerase (EC 5.3.1.1). Genes: tpiA (CA13_15080, A0A5C5YYC7)
  D-glyceraldehyde 3-phosphate = dihydroxyacetone phosphate [RHEA:18585]

Pathway: gluconeogenesis (carbohydrate biosynthesis) in Novipirellula herctigrandis.
